L-histidine biosynthesis in Desulfurispira natronophila

Class: Amino-acid biosynthesis. Proteins placed by automatic annotation (unreviewed entries).

Sub-pathway: L-histidine from 5-phospho-alpha-D-ribose 1-diphosphate
Step 1 of 9: ATP phosphoribosyltransferase (EC 2.4.2.17). Genes: hisG (HNR37_001120, A0A7W7Y483)
  1-(5-phospho-beta-D-ribosyl)-ATP + diphosphate = 5-phospho-alpha-D-ribose 1-diphosphate + ATP [RHEA:18473]
Step 3 of 9: phosphoribosyl-AMP cyclohydrolase (EC 3.5.4.19); phosphoribosyl-ATP diphosphatase (EC 3.6.1.31). Genes: hisI (HNR37_001971, A0A7W7Y5T1)
  1-(5-phospho-beta-D-ribosyl)-5'-AMP + H2O = 1-(5-phospho-beta-D-ribosyl)-5-[(5-phospho-beta-D-ribosylamino)methylideneamino]imidazole-4-carboxamide [RHEA:20049]
  1-(5-phospho-beta-D-ribosyl)-ATP + H2O = 1-(5-phospho-beta-D-ribosyl)-5'-AMP + diphosphate + H(+) [RHEA:22828]
Step 4 of 9: 1-(5-phosphoribosyl)-5-[(5-phosphoribosylamino)methylideneamino]imidazole-4-carboxamide isomerase (EC 5.3.1.16). Genes: hisA (HNR37_000203, A0A7W7Y2H9)
  1-(5-phospho-beta-D-ribosyl)-5-[(5-phospho-beta-D-ribosylamino)methylideneamino]imidazole-4-carboxamide = 5-[(5-phospho-1-deoxy-D-ribulos-1-ylimino)methylamino]-1-(5-phospho-beta-D-ribosyl)imidazole-4-carboxamide [RHEA:15469]
Step 5 of 9: imidazole glycerol-phosphate synthase (EC 4.3.2.10). Genes: hisF (HNR37_001625, A0A7W8DHH1)
  5-[(5-phospho-1-deoxy-D-ribulos-1-ylimino)methylamino]-1-(5-phospho-beta-D-ribosyl)imidazole-4-carboxamide + L-glutamine = D-erythro-1-(imidazol-4-yl)glycerol 3-phosphate + 5-amino-1-(5-phospho-beta-D-ribosyl)imidazole-4-carboxamide + L-glutamate + H(+) [RHEA:24793]
Step 5 of 9: imidazole glycerol-phosphate synthase (EC 4.3.2.10); glutaminase (EC 3.5.1.2). Genes: hisH (HNR37_000202, A0A7W7Y2M4)
  5-[(5-phospho-1-deoxy-D-ribulos-1-ylimino)methylamino]-1-(5-phospho-beta-D-ribosyl)imidazole-4-carboxamide + L-glutamine = D-erythro-1-(imidazol-4-yl)glycerol 3-phosphate + 5-amino-1-(5-phospho-beta-D-ribosyl)imidazole-4-carboxamide + L-glutamate + H(+) [RHEA:24793]
  L-glutamine + H2O = L-glutamate + NH4(+) [RHEA:15889]
Step 6 of 9: imidazoleglycerol-phosphate dehydratase (EC 4.2.1.19). Genes: hisB (HNR37_000201, A0A7W8DG61)
  D-erythro-1-(imidazol-4-yl)glycerol 3-phosphate = 3-(imidazol-4-yl)-2-oxopropyl phosphate + H2O [RHEA:11040]
Step 7 of 9: histidinol-phosphate transaminase (EC 2.6.1.9). Genes: hisC (HNR37_001036, A0A7W8DGY9)
  L-histidinol phosphate + 2-oxoglutarate = 3-(imidazol-4-yl)-2-oxopropyl phosphate + L-glutamate [RHEA:23744]
Step 8 of 9: histidinol-phosphatase (EC 3.1.3.15). Genes: HNR37_000352 (A0A7W8DG27), HNR37_000941 (A0A7W8DGQ6)
  L-histidinol phosphate + H2O = L-histidinol + phosphate [RHEA:14465]
Step 9 of 9: histidinol dehydrogenase (EC 1.1.1.23). Genes: hisD (HNR37_001941, A0A7W7Y5R2)
  L-histidinol + 2 NAD(+) + H2O = L-histidine + 2 NADH + 3 H(+) [RHEA:20641]

Not placed at a step:
Other members. Genes: hisZ (HNR37_001306, A0A7W8DH32)
